Pathway: Valine, leucine and isoleucine biosynthesis - Halorientalis sp. IM1011
KEGG pathway hali00290
Organism: Halorientalis sp. IM1011 (Prokaryotes > Archaea > Methanobacteriota > Halorientalis)
The steps and any description are KEGG's general ones. This genome's genes are matched to them by orthology.
Class: Metabolism > Amino acid metabolism

[Valine/isoleucine biosynthesis, pyruvate => valine / 2-oxobutanoate => isoleucine (module M00019, complete in this genome)]
1. Pyruvate => (S)-2-Acetolactate. (S)-2-Acetolactate + CO2 <=> 2 Pyruvate (R00226, EC 2.2.1.6). Catalysed by acetolactate synthase I/II/III large subunit: BV210_00310; acetolactate synthase I/III small subunit: BV210_00305.
2. (S)-2-Acetolactate <=> 3-Hydroxy-3-methyl-2-oxobutanoic acid (R05071, EC 1.1.1.86). Catalysed by ketol-acid reductoisomerase: BV210_00300.
3. 3-Hydroxy-3-methyl-2-oxobutanoic acid <=> (R)-2,3-Dihydroxy-3-methylbutanoate. (R)-2,3-Dihydroxy-3-methylbutanoate + NADP+ <=> 3-Hydroxy-3-methyl-2-oxobutanoic acid + NADPH + H+ (R04440, EC 1.1.1.86). Catalysed by ketol-acid reductoisomerase: BV210_00300.
* Alternative to steps 2-3: (S)-2-Acetolactate => (R)-2,3-Dihydroxy-3-methylbutanoate. (R)-2,3-Dihydroxy-3-methylbutanoate + NADP+ <=> (S)-2-Acetolactate + NADPH + H+ (R04439, EC 1.1.1.86). Catalysed by ketol-acid reductoisomerase: BV210_00300.
4. (R)-2,3-Dihydroxy-3-methylbutanoate => 3-Methyl-2-oxobutanoic acid. (R)-2,3-Dihydroxy-3-methylbutanoate <=> 3-Methyl-2-oxobutanoic acid + H2O (R04441, EC 4.2.1.9). Catalysed by dihydroxy-acid dehydratase: BV210_13155.
5. 3-Methyl-2-oxobutanoic acid => L-Valine. L-Valine + 2-Oxoglutarate <=> 3-Methyl-2-oxobutanoic acid + L-Glutamate (R01214, EC 2.6.1.42). Catalysed by branched-chain amino acid aminotransferase: BV210_03885, BV210_09060.
6. New starting compound: 2-Oxobutanoate => (S)-2-Aceto-2-hydroxybutanoate. Pyruvate + 2-Oxobutanoate <=> (S)-2-Aceto-2-hydroxybutanoate + CO2 (R08648, EC 2.2.1.6). Catalysed by acetolactate synthase I/II/III large subunit: BV210_00310; acetolactate synthase I/III small subunit: BV210_00305.
7. (S)-2-Aceto-2-hydroxybutanoate <=> (R)-3-Hydroxy-3-methyl-2-oxopentanoate (R05069, EC 1.1.1.86). Catalysed by ketol-acid reductoisomerase: BV210_00300.
8. (R)-3-Hydroxy-3-methyl-2-oxopentanoate <=> (R)-2,3-Dihydroxy-3-methylpentanoate. (R)-2,3-Dihydroxy-3-methylpentanoate + NADP+ <=> (R)-3-Hydroxy-3-methyl-2-oxopentanoate + NADPH + H+ (R05068, EC 1.1.1.86). Catalysed by ketol-acid reductoisomerase: BV210_00300.
9. (R)-2,3-Dihydroxy-3-methylpentanoate => (S)-3-Methyl-2-oxopentanoic acid. (R)-2,3-Dihydroxy-3-methylpentanoate <=> (S)-3-Methyl-2-oxopentanoic acid + H2O (R05070, EC 4.2.1.9). Catalysed by dihydroxy-acid dehydratase: BV210_13155.
10. (S)-3-Methyl-2-oxopentanoic acid => L-Isoleucine. L-Isoleucine + 2-Oxoglutarate <=> (S)-3-Methyl-2-oxopentanoic acid + L-Glutamate (R02199, EC 2.6.1.42). Catalysed by branched-chain amino acid aminotransferase: BV210_03885, BV210_09060.

[Isoleucine biosynthesis, pyruvate => 2-oxobutanoate (module M00535, complete in this genome)]
1. Pyruvate => (R)-2-Methylmalate. Acetyl-CoA + Pyruvate + H2O <=> (R)-2-Methylmalate + CoA (R07399, EC 2.3.3.21). Catalysed by (R)-citramalate synthase: BV210_05735.
2. (R)-2-Methylmalate => 2-Methylmaleate. (R)-2-Methylmalate <=> 2-Methylmaleate + H2O (R03896, EC 4.2.1.35). Catalysed by 3-isopropylmalate/(R)-2-methylmalate dehydratase large subunit: BV210_00295; 3-isopropylmalate/(R)-2-methylmalate dehydratase small subunit: BV210_00290.
3. 2-Methylmaleate => D-erythro-3-Methylmalate. 2-Methylmaleate + H2O <=> D-erythro-3-Methylmalate (R03898, EC 4.2.1.35). Catalysed by 3-isopropylmalate/(R)-2-methylmalate dehydratase large subunit: BV210_00295; 3-isopropylmalate/(R)-2-methylmalate dehydratase small subunit: BV210_00290.
4. D-erythro-3-Methylmalate => 2-Oxobutanoate. 2-Oxobutanoate + CO2 + NADH + H+ <=> D-erythro-3-Methylmalate + NAD+ (R00994, EC 1.1.1.85). Catalysed by 3-isopropylmalate dehydrogenase: BV210_00270.

[Leucine biosynthesis, 2-oxoisovalerate => 2-oxoisocaproate (module M00432, complete in this genome)]
1. 3-Methyl-2-oxobutanoic acid + Acetyl-CoA => alpha-Isopropylmalate. alpha-Isopropylmalate + CoA <=> Acetyl-CoA + 3-Methyl-2-oxobutanoic acid + H2O (R01213, EC 2.3.3.13). Catalysed by 2-isopropylmalate synthase: BV210_00315.
2. alpha-Isopropylmalate <=> (2R,3S)-3-Isopropylmalate. alpha-Isopropylmalate <=> 2-Isopropylmaleate + H2O (R03968, EC 4.2.1.33). Catalysed by 3-isopropylmalate/(R)-2-methylmalate dehydratase large subunit: BV210_00295; 3-isopropylmalate/(R)-2-methylmalate dehydratase small subunit: BV210_00290. Then: (2R,3S)-3-Isopropylmalate <=> 2-Isopropylmaleate + H2O (R04001, EC 4.2.1.33). Catalysed by 3-isopropylmalate/(R)-2-methylmalate dehydratase large subunit: BV210_00295; 3-isopropylmalate/(R)-2-methylmalate dehydratase small subunit: BV210_00290.
3. (2R,3S)-3-Isopropylmalate => 4-Methyl-2-oxopentanoate. (2R,3S)-3-Isopropylmalate + NAD+ <=> (2S)-2-Isopropyl-3-oxosuccinate + NADH + H+ (R04426, EC 1.1.1.85). Catalysed by 3-isopropylmalate dehydrogenase: BV210_00270. Then: 4-Methyl-2-oxopentanoate + CO2 <=> (2S)-2-Isopropyl-3-oxosuccinate (R01652). Non-enzymatic.

[Further reactions]
* L-Threonine => 2-Oxobutanoate. L-Threonine <=> 2-Oxobutanoate + Ammonia (R00996, EC 4.3.1.19). Catalysed by threonine dehydratase: BV210_07360.
* L-Leucine <=> 4-Methyl-2-oxopentanoate. L-Leucine + 2-Oxoglutarate <=> 4-Methyl-2-oxopentanoate + L-Glutamate (R01090, EC 2.6.1.42). Catalysed by branched-chain amino acid aminotransferase: BV210_03885, BV210_09060.

[Modules complete in this genome]
* Valine/isoleucine biosynthesis, pyruvate => valine / 2-oxobutanoate => isoleucine (M00019)
* Isoleucine biosynthesis, pyruvate => 2-oxobutanoate (M00535)
* Isoleucine biosynthesis, threonine => 2-oxobutanoate => isoleucine (M00570)
* Leucine biosynthesis, 2-oxoisovalerate => 2-oxoisocaproate (M00432)
